Pathway: Sulfur relay system - Actinomyces marmotae
KEGG pathway amam04122
Organism: Actinomyces marmotae (Prokaryotes > Bacteria > Actinomycetota > Actinomyces)
Projected from a reference pathway through KEGG orthologs, so not all of it need apply to this organism.
Class: Genetic Information Processing > Folding, sorting and degradation

Ubiquitin and ubiquitin-like proteins (Ubls) are signalling messengers that control many cellular functions, such as cell proliferation, apoptosis, and DNA repair. It is suggested that Ub-protein modification evolved from prokaryotic sulfurtransfer systems. Molybdenum cofactor (Moco) and thiamin are sulfur-containing cofactors whose biosynthesis includes a key sulfur transfer step that uses unique sulfur carrier proteins, MoaD and ThiS. Ubiquitin, MoaD, and ThiS are all structurally related proteins whose C-termini are activated through adenylation by homologous E1-like enzymes. s2T biosynthesis may share similar chemistry with Moco and thiamin synthesis. In Saccharomyces cerevisiae, Urm1 and Uba4 function as part of a ubl protein conjugation system, though they have sequence homology to bacterial sulfur-transfer enzymes and the ability to function in sulfur transfer.

[Interactions and regulation (reference wiring, genes placed by orthology)]
- HPC72_02245 [moaD] binds moeB.
- HPC72_02245 [moaD] activates HPC72_02240 [MOCS2B].
- HPC72_03385 [iscS] activates moeB.

[Genes]
- HPC72_03385: aminotransferase class V-fold PLP-dependent enzyme [K04487; EC 2.8.1.7]
- mnmA (HPC72_03340): tRNA 2-thiouridine(34) synthase MnmA [K00566; EC 2.8.1.13]
- HPC72_02240: molybdenum cofactor biosynthesis protein MoaE [K03635; EC 2.8.1.12]
- moaA (HPC72_02250): GTP 3',8-cyclase MoaA [K03639; EC 4.1.99.22]
- HPC72_02245: MoaD/ThiS family protein [K03636]
- moeB (HPC72_05095): molybdopterin-synthase adenylyltransferase MoeB [K21147; EC 2.7.7.80, 2.7.7.-, 2.8.1.11, 2.8.1.-]
- moaC (HPC72_02230): cyclic pyranopterin monophosphate synthase MoaC [K03637; EC 4.6.1.17]
